Nitrate reduction (assimilation) in Palleronia aestuarii

Class: Nitrogen metabolism. Proteins placed by automatic annotation (unreviewed entries).

Other members. Genes: LX81_02211 (A0A2W7NXL7)
